O-Antigen repeat unit biosynthesis - Streptococcus ilei I-P16
KEGG pathway sip00542
Organism: Streptococcus ilei I-P16 (Prokaryotes > Bacteria > Bacilli > Streptococcus)
Genes are placed on KEGG's reference pathway by orthology. The organism may not use every step.
Class: Metabolism > Glycan biosynthesis and metabolism

O-antigen is a repetitive glycan polymer synthesized as the most variable part in the lipopolysaccharide (LPS) biosynthesis (map00541). Structural diversity of O-antigen repeat units results from genetic diversity as summarized here for completely sequenced Escherichia coli genomes, many of which are for pathogenic strains.

[Genes]
N597_01075: UDP-N-acetylglucosamine:UDP-P N-acetylglucosaminyl-1-P transferase [K02851; EC 2.7.8.33, 2.7.8.35]
